A KEGG organism pathway
Organism: Chlamydia psittaci 6BC (Prokaryotes > Bacteria > Chlamydiota > Chlamydia)
Genes are placed on KEGG's reference pathway by orthology. The organism may not use every step.

[Interactions and regulation (reference wiring, genes placed by orthology)]
lpxA activates KDO2-lipid A.

[Genes]
G5O_0404: N-acetylmuramoyl-L-alanine amidase, family 3 [K01448; EC 3.5.1.28]
G5O_0822: serine protease, MucD [K04771; EC 3.4.21.107]
lpxA (G5O_0107): acyl-[acyl-carrier-protein]--UDP-N-acetylglucosamine O-acyltransferase [K00677; EC 2.3.1.129]

This pathway is Cationic antimicrobial peptide (CAMP) resistance - Chlamydia psittaci 6BC.
KEGG pathway chb01503
Class: Human Diseases > Drug resistance: antimicrobial

Cationic antimicrobial peptides (CAMPs) play an important role in host defense against microbial infection and are key components of the innate immune response. These are found among all classes of life ranging from prokaryotes to humans. In addition to the natural peptides, thousands of synthetic variants have been produced. CAMPs weaken the integrity of the bacterial inner and outer membranes and subsequently kill bacterial cells. On the other hand, bacteria have developed a number of mechanisms against CAMPs. These resistance mechanisms include decreased affinity to CAMPs by substitution of anionic cell surface constituents with cationic molecules; biosynthesis and crosslinking of cell envelope components; external trapping mechanisms that bind or neutralize the CAMPs by direct secretion of proteins, or the release of CAMPs binding molecules from the host cell surface; membrane efflux pumps; and production of peptidases.
